One subsystem of AGORA2 Paenibacillus senegalimassiliensis CCUG 69869, a genome-scale metabolic model of Paenibacillus senegalimassiliensis CCUG 69869, version 2.01: 17 reactions and 22 genes.
Reactions are grouped by the subsystem they have in other AGORA2 strains.

reaction | equation | compartment | EC | gene rule | PMID
aspartate kinase, irreversible | L-aspartate + ATP → 4-Phospho-L-aspartate + ADP | cytoplasm | - | BN3279_RS17065 or BN3279_RS20380 | -
aspartate-semialdehyde dehydrogenase | L-Aspartate 4-semialdehyde + NADP+ + phosphate ⇌ 4-Phospho-L-aspartate + H+ + NADPH | cytoplasm | 1.2.1.11 | BN3279_RS18255 | -
choline dehydrogenase | Choline + NAD+ → betaine aldehyde + H+ + NADH | cytoplasm | 1.1.1.-, 1.1.1.1 | BN3279_RS15475 or BN3279_RS09375 or BN3279_RS16930 | -
Glycine Hydroxymethyltransferase, Reversible | L-serine + 5,6,7,8-Tetrahydrofolate ⇌ Glycine + H2O + 5,10-Methylenetetrahydrofolate | cytoplasm | 2.1.2.1 | BN3279_RS07785 | -
glycine-cleavage complex | Glycine + H+ + Lipoylprotein → S-Aminomethyldihydrolipoylprotein + CO2 | cytoplasm | 1.4.4.2 | BN3279_RS17895 or BN3279_RS17900 | -
glycine cleavage complex | S-Aminomethyldihydrolipoylprotein + 5,6,7,8-Tetrahydrofolate → Dihydrolipolprotein + 5,10-Methylenetetrahydrofolate + Ammonium | cytoplasm | 2.1.2.10 | BN3279_RS17915 and BN3279_RS17905 | -
glycerate dehydrogenase | H+ + 3-hydroxypyruvate + NADH ⇌ D-glycerate + NAD+ | cytoplasm | 1.1.1.29 | BN3279_RS13215 | -
Glycerate dehydrogenase (NADP) | H+ + 3-hydroxypyruvate + NADPH ⇌ D-glycerate + NADP+ | cytoplasm | 1.1.1.79, 1.1.1.81 | BN3279_RS13215 | -
homoserine dehydrogenase (NADH) | L-homoserine + NAD+ ⇌ L-Aspartate 4-semialdehyde + H+ + NADH | cytoplasm | 1.1.1.3 | BN3279_RS05775 | -
homoserine dehydrogenase (NADPH) | L-homoserine + NADP+ ⇌ L-Aspartate 4-semialdehyde + H+ + NADPH | cytoplasm | 1.1.1.3 | BN3279_RS05775 | -
homoserine kinase | ATP + L-homoserine → ADP + H+ + O-phosphonato-L-homoserine(2-) | cytoplasm | 2.7.1.39 | BN3279_RS05785 or BN3279_RS19340 or BN3279_RS18695 | -
Threonine Synthase | H2O + O-phosphonato-L-homoserine(2-) → phosphate + L-threonine | cytoplasm | 4.2.3.1 | BN3279_RS05780 | -
Threonine aldolase | L-threonine → Acetaldehyde + Glycine | cytoplasm | - | BN3279_RS03155 | -
L-Threonine Deaminase | L-threonine → 2-Oxobutanoate + Ammonium | cytoplasm | 4.3.1.19 | BN3279_RS10525 | -
3-Phospho-D-glycerateNAD+ 2-oxidoreductase | 3-Phospho-D-glycerate + NAD+ ⇌ 3-phosphonatooxypyruvate(3-) + H+ + NADH | cytoplasm | 1.1.1.95 | BN3279_RS22025 or BN3279_RS17440 | -
Phosphoserine Transaminase | 3-phosphonatooxypyruvate(3-) + L-glutamate → 2-Oxoglutarate + O-Phospho-L-serine | cytoplasm | 2.6.1.52 | BN3279_RS13875 | -
L-allo-Threonine Aldolase | L-Allo-threonine → Acetaldehyde + Glycine | cytoplasm | - | BN3279_RS03155 | -

Genes: BN3279_RS18255, BN3279_RS17065, BN3279_RS20380, BN3279_RS15475, BN3279_RS09375, BN3279_RS16930, BN3279_RS17895, BN3279_RS17900, BN3279_RS17915, BN3279_RS17905, BN3279_RS07785, BN3279_RS13215, BN3279_RS05775, BN3279_RS05785, BN3279_RS19340, BN3279_RS18695, BN3279_RS22025, BN3279_RS17440, BN3279_RS13875, BN3279_RS03155, BN3279_RS10525, BN3279_RS05780

Subsystem: Glycine, serine, alanine, and threonine metabolism